L-isoleucine biosynthesis in Helcobacillus massiliensis

Class: Amino-acid biosynthesis. Proteins placed by automatic annotation (unreviewed entries).

Sub-pathway: 2-oxobutanoate from L-threonine
Step 1 of 1: threonine ammonia-lyase (EC 4.3.1.19). Genes: ilvA (FHX50_001712, A0A839R0U1)
  L-threonine = 2-oxobutanoate + NH4(+) [RHEA:22108]

Sub-pathway: 2-oxobutanoate from pyruvate
Step 1 of 3: (R)-citramalate synthase (EC 2.3.3.21). Genes: FHX50_000404 (A0A839R131)
  pyruvate + acetyl-CoA + H2O = (3R)-citramalate + CoA + H(+) [RHEA:19045]

Sub-pathway: L-isoleucine from 2-oxobutanoate
Step 1 of 4: acetolactate synthase (EC 2.2.1.6). Genes: FHX50_000397 (A0A839QTH5), FHX50_000398 (A0A839QTQ4)
  2 pyruvate + H(+) = (2S)-2-acetolactate + CO2 [RHEA:25249]
Step 2 of 4: ketol-acid reductoisomerase (NADP(+)) (EC 1.1.1.86); ketol-acid reductoisomerase [NAD(P)(+)] (EC 1.1.1.383). Genes: ilvC (FHX50_000399, A0A839QVX1)
  (2R)-2,3-dihydroxy-3-methylbutanoate + NADP(+) = (2S)-2-acetolactate + NADPH + H(+) [RHEA:22068]
  (2R,3R)-2,3-dihydroxy-3-methylpentanoate + NADP(+) = (S)-2-ethyl-2-hydroxy-3-oxobutanoate + NADPH + H(+) [RHEA:13493]
Step 3 of 4: dihydroxy-acid dehydratase (EC 4.2.1.9). Genes: ilvD (FHX50_000395, A0A839QXM6)
  (2R,3R)-2,3-dihydroxy-3-methylpentanoate = (S)-3-methyl-2-oxopentanoate + H2O [RHEA:27694]
  (2R)-2,3-dihydroxy-3-methylbutanoate = 3-methyl-2-oxobutanoate + H2O [RHEA:24809]
Step 4 of 4: branched-chain-amino-acid transaminase (EC 2.6.1.42). Genes: FHX50_000403 (A0A839QQV2)
  L-valine + 2-oxoglutarate = 3-methyl-2-oxobutanoate + L-glutamate [RHEA:24813]
  L-leucine + 2-oxoglutarate = 4-methyl-2-oxopentanoate + L-glutamate [RHEA:18321]
  L-isoleucine + 2-oxoglutarate = (S)-3-methyl-2-oxopentanoate + L-glutamate [RHEA:24801]
